Vitamin B12 metabolism in Eubacterium eligens ATCC 27750
Subsystem of AGORA2 Eubacterium eligens ATCC 27750, a genome-scale metabolic model of Eubacterium eligens ATCC 27750, version 2.01. It holds 25 reactions and 18 genes.

- Adenosyl cobyrinate diamide + 4 ATP + 4 L-glutamine + 4 H2O -> adenosyl-cobyric acid + 4 ADP + 4 L-glutamate + 4 H+ + 4 phosphate in the cytosol. adenosylcobyric acid synthase (glutamine-hydrolysing) (EC 6.3.5.10), encoded by 515620.4.2097.peg.
- adenosyl-cobyric acid + 1-Aminopropan-2-ol + ATP -> Adenosyl cobinamide + ADP + H+ + phosphate in the cytosol. adenosylcobinamide-phosphate synthase (EC 6.3.1.10), encoded by 515620.4.2103_35.peg.
- Adenosyl cobinamide + ATP -> Adenosyl cobinamide phosphate + ADP + H+ in the cytosol. Adenosyl cobinamide kinase (EC 2.7.1.156), encoded by g.1895.peg.1611.
- Adenosyl cobinamide phosphate + GTP + H+ -> Adenosine-GDP-cobinamide + Diphosphate in the cytosol. Adenosyl cobinamide phosphate guanyltransferase (EC 2.7.1.156), encoded by 515620.4.2103_35.peg.
- Adenosine-GDP-cobinamide + N1-(alpha-D-ribosyl)-5,6-dimethylbenzimidazole -> Adenosylcobalamin + GMP + H+ in the cytosol. Adenosylcobalamin 5-phosphate synthase (EC 3.1.3.73), encoded by 515620.4.2102_37.peg.
- Adenosyl cobinamide + GTP -> Adenosyl cobinamide phosphate + GDP + H+ in the cytosol. Adenosyl cobinamide kinase (GTP) (EC 2.7.1.156), encoded by g.1895.peg.1611.
- ATP + Cobinamide + H+ <-> Adenosyl cobinamide + triphosphate(5-) in the cytosol. Cobinamide adenyltransferase (EC 2.5.1.17), no gene assigned.
- adenosyl-cobyric acid + D-1-Aminopropan-2-ol O-phosphate + ATP -> Adenosyl cobinamide phosphate + ADP + H+ + phosphate in the cytosol. adenosylcobinamide-phosphate synthase (EC 6.3.1.10), encoded by 515620.4.2099.peg.
- S-Adenosyl-L-methionine + cobalt-precorrin 4 -> S-Adenosyl-L-homocysteine + cobalt-precorrin 5 + H+ in the cytosol. precorrin-4 C11-methyltransferase (EC 2.1.1.133), encoded by 515620.4.2109.peg.
- S-Adenosyl-L-methionine + Precorrin 1 <-> S-Adenosyl-L-homocysteine + dihydrosirohydrochlorin in the cytosol. S adenosyl L methionine precorrin 1 C methyltransferase, encoded by g.1895.peg.1738.
- S-Adenosyl-L-methionine + Uroporphyrinogen III <-> S-Adenosyl-L-homocysteine + H+ + Precorrin 1 in the cytosol. S adenosyl L methionine uroporphyrinogen III C methyltransferase, encoded by g.1895.peg.1738.
- S-Adenosyl-L-methionine + dihydrosirohydrochlorin -> S-Adenosyl-L-homocysteine + H+ + Precorrin 3 A in the cytosol. precorrin-2 C20-methyltransferase (EC 2.1.1.130), encoded by 515620.4.2116.peg.
- Co2+ + dihydrosirohydrochlorin -> cobalt-precorrin 2 + 3 H+ in the cytosol. sirohydrochlorin cobaltochelatase (EC 4.99.1.3), encoded by 515620.4.peg.2116.
- dihydrosirohydrochlorin + NAD+ -> H+ + NADH + sirohydrochlorin in the cytosol. sirohydrochlorin dehydrogenase (NAD) (EC 1.3.1.76, 2.1.1.107), encoded by 515620.4.414_1.peg or 515620.4.414_1.peg.
- Fe2+ + sirohydrochlorin -> 3 H+ + Siroheme in the cytosol. sirohydrochlorin ferrochelatase (EC 2.1.1.107, 1.3.1.76, 4.99.1.4), encoded by g.1895.peg.1736.
- cobalt-precorrin 5 + H2O -> Acetaldehyde + Cobalt-precorrin-5b + H+ in the cytosol. Precorrin-5 C1-methyltransferase, step 1, encoded by 515620.4.2108.peg.
- S-Adenosyl-L-methionine + Cobalt-precorrin-5b -> S-Adenosyl-L-homocysteine + cobalt-precorrin 6 in the cytosol. Precorrin-5 C1-methyltransferase, step 2, encoded by 515620.4.2110_13.peg.
- 2 S-Adenosyl-L-methionine + cobalt-dihydro-precorrin 6 -> 2 S-Adenosyl-L-homocysteine + CO2 + cobalt-precorrin 8 + H+ in the cytosol. precorrin-6Y C5,15-methyltransferase (decarboxylating) (EC 2.1.1.132), encoded by 515620.4.2105_21_17.peg.
- cobalt-precorrin 8 <-> Cobyrinate in the cytosol. precorrin-8X methylmutase (EC 5.4.1.2), encoded by 515620.4.2111.peg.
- 2 ATP + Cobyrinate + 2 L-glutamine + H2O -> 2 ADP + Cob(II)yrinate a,c diamide + 2 L-glutamate + H+ + Diphosphate in the cytosol. Cob(II)yrinate a,c-diamide synthase (glutamine-hydrolysing) (EC 6.3.1.-), encoded by 515620.4.2104_27.peg.
- 2 S-Adenosyl-L-methionine + Precorrin 6B -> 2 S-Adenosyl-L-homocysteine + CO2 + 2 H+ + Precorrin 8 in the cytosol. precorrin-6Y C5,15-methyltransferase (decarboxylating) (EC 2.1.1.132), encoded by 515620.4.2105_21_17.peg.
- H+ + Precorrin 8 -> Hydrogenobyrinate in the cytosol. precorrin-8X methylmutase (EC 5.4.1.2), encoded by 515620.4.2111.peg.
- 2 ATP + 2 L-glutamine + H2O + Hydrogenobyrinate -> 2 ADP + 2 L-glutamate + H+ + Hydrogenobyrinate a,c diamide + Diphosphate in the cytosol. Hydrogenobyrinate  <=> Hydrogenobyrinate a,c diamide (EC 6.3.5.9, 6.3.5.11), encoded by 515620.4.2104_27.peg.
- N1-(5-Phospho-alpha-D-ribosyl)-5,6-dimethylbenzimidazole + H2O -> phosphate + N1-(alpha-D-ribosyl)-5,6-dimethylbenzimidazole in the cytosol. alpha-ribazole 5-phosphate phosphatase (EC 3.1.3.-), encoded by g.1895.peg.1939.
- H+ + L-Threonine O-3-phosphate -> D-1-Aminopropan-2-ol O-phosphate + CO2 in the cytosol. threonine-phosphate decarboxylase (EC 4.1.1.81), encoded by 515620.4.2098.peg.